FMN biosynthesis in Eutypa lata UCREL1

Class: Cofactor biosynthesis. Proteins placed by automatic annotation (unreviewed entries).

Sub-pathway: FMN from riboflavin (ATP route)
Step 1 of 1: riboflavin kinase (EC 2.7.1.26). Genes: UCREL1_7448 (M7T6Y4), UCREL1_5124 (M7TD88)
  riboflavin + ATP = FMN + ADP + H(+) [RHEA:14357]
